Organism: Natrarchaeobaculum sulfurireducens. Proteins placed by automatic annotation (unreviewed entries).

Sub-pathway: UDP from UMP (UMPK route)
Step 1 of 1: UMP kinase (EC 2.7.4.22). Genes: pyrH (AArcMg_0393, A0A346PLM1)
  UMP + ATP = UDP + ADP [RHEA:24400]

Sub-pathway: CTP from UDP
Step 2 of 2: CTP synthase (glutamine hydrolyzing) (EC 6.3.4.2). Genes: pyrG (AArcMg_0638, A0A346PIB7)
  UTP + L-glutamine + ATP + H2O = CTP + L-glutamate + ADP + phosphate + 2 H(+) [RHEA:26426]
  UTP + NH4(+) + ATP = CTP + ADP + phosphate + 2 H(+) [RHEA:16597]
  L-glutamine + H2O = L-glutamate + NH4(+) [RHEA:15889]

Pathway: CTP biosynthesis via de novo pathway (pyrimidine metabolism) in Natrarchaeobaculum sulfurireducens.
